Chromatin organisation > post-translational histone modification > histone lysine methylation > AOD group histone demethylase activities > lysine-specific demethylase (LDL3)
Brassica oleracea, MapMan bin assignment (PLAZA 5.0)

Identifier: 12.3.3.7.2
Parent bin: Chromatin organisation > post-translational histone modification > histone lysine methylation > AOD group histone demethylase activities

Genes assigned to this bin (1):
- BolC8t48357H
